Phosphatidylglycerol biosynthesis in Echinococcus granulosus

Class: Phospholipid metabolism. Proteins placed by automatic annotation (unreviewed entries).

Sub-pathway: phosphatidylglycerol from CDP-diacylglycerol
Step 1 of 2: CDP-diacylglycerol--glycerol-3-phosphate 1-phosphatidyltransferase (EC 2.7.8.5). Genes: EGR_02771 (W6UMN7)
  a CDP-1,2-diacyl-sn-glycerol + sn-glycerol 3-phosphate = a 1,2-diacyl-sn-glycero-3-phospho-(1'-sn-glycero-3'-phosphate) + CMP + H(+) [RHEA:12593]
